RT1-CE11
Organism: Rattus norvegicus (translated from human by orthology)
Identifier: A0A2P1NRY1

Regulation collected from pathway and interaction resources:
1. B2m (Beta-2-microglobulin) activates RT1-CE11 [BioGRID, DIP, HINT, HPRD, IntAct, Lit-BM-17, SPIKE, Wang; PMID 12244049, 17057332, 10975842, 1525820, 8624812, 9660937, 10064069, 10429675, 10435578, 10540345, 10593938, 10601290, 10634787, 10843695, 10850706, 10878370, 11287414, 11323700, 11391001, 11502003, 11544315, 11584024, 11738047, 11823531, 12097420, 12391232, 12411439, 12530975, 12796775, 12897781, 12939341, 1448153, 14555655, 14563323, 14734527, 15004033, 15128805, 15226359, 15494511, 15537658, 15537660, 15583017, 15657948, 15713487, 15718280, 15814707, 15821084, 15837811, 15849183, 16041067, 16081817, 16089503, 16148129, 16186824, 16197958, 16221670, 16275762, 16323248, 16388312, 16455647, 16474394, 16600963, 16702212, 16951352, 16962135, 16963442, 17056715, 17142892, 17259989, 17644531, 17719062, 17825839, 18270323, 18275829, 18332182, 18339401, 18448674, 18540051, 18549801, 18650441, 18836451, 19139173, 19167249, 19177349, 19196958, 19234124, 19307587, 19342659, 19412183, 19542454, 19605354, 19617632, 19655750, 19655751, 19698083, 19955560, 20053942, 20064447, 20064448, 20122941, 20212169, 2038058, 20483993, 20566715, 20616031, 20619457, 20806940, 20831383, 20844028, 20934997, 21124993, 21280120, 21282516, 21538979, 21543847, 21645925, 21795600, 21937447, 21943705, 22019736, 22020283, 22140258, 22160697, 22245737, 22323539, 22343629, 22645359, 22722860, 22952231, 23015716, 23042604, 23161907, 23236061, 23255554, 23521884, 23566939, 23569211, 23678186, 23698002, 23749632, 24018270, 24163410, 24192765, 24196962, 24338476, 24395804, 2450918, 24509977, 24550293, 24550723, 24563253, 24600035, 24759101, 24829406, 24886641, 24990997, 25028510, 25311806, 25348595, 25355921, 25392532, 25452463, 25471691, 25480565, 25505266, 25808313, 25855358, 2594067, 26429912, 26688548, 26748477, 26758806, 26824387, 26917722, 26983786, 27036003, 27045007, 27183386, 27183389, 27238970, 27239036, 27385781, 27638468, 27645996, 27649529, 27738054, 27903649, 28179428, 28218747, 28250417, 28552904, 28572406, 28615212, 28649982, 28686208, 28698575, 28855257, 28903331, 28931605, 28945243, 28972140, 28975614, 29107940, 29209312, 29437277, 29441070, 29531227, 29735483, 29950410, 30053426, 30087171, 30087334, 30315122, 30365927, 30410026, 30575715, 30617019, 30792391, 30930889, 31091334, 31226552, 31273318, 31296658, 31324691, 31396224, 31555277, 31601650, 31690625, 31694909, 31723204, 31740583, 31765434, 31803176, 31811120, 32102902, 32117305, 32161266, 32310221, 32404419, 32518267, 32532817, 32645549, 32807968, 32817371, 32913893, 33074657, 33441440, 33468649, 33521593, 33649166, 33740187, 33846289, 33945786, 33961781, 34006841, 34244493, 34280257, 34321228, 34384783, 34489470, 34506741, 34685626, 34732890, 34857854, 34967442, 35013235, 35108401, 35124005, 35186375, 35255101, 35310951, 35347236, 35379743, 35484264, 35547730, 35587797, 35667438, 35705051, 35840635, 35851311, 35931021, 35948544, 35964029, 35985289, 36115831, 36130828, 36275878, 36302758, 36381658, 36477533, 36593402, 36761745, 36806685, 36897229, 37100770, 37217466, 37296297, 37330172, 37353482, 37490916, 37596268, 37604828, 37661929, 37811811, 37872153, 38039376, 38113889, 38377192, 38684663, 38684865, 38691588, 38742159, 3878413, 7694806, 7862664, 7935798, 8624811, 8805302, 8906788, 8945469, 8955188, 8976183, 9177355, 9586631, 9605335, 9741848, 9878435, 9892618, 9228302, 93026, 25740999, 26186194, 26439010, 16189514]
2. Klrd1 acts on RT1-CE11 [HINT, HPRD, Ramilowski2015, SPIKE; PMID 18083576, 18332182, 18448674, 9886400, 14734748, 8046333, 9405670, 9486650, 9815261, 16189514]
3. Src (Proto-oncogene tyrosine-protein kinase Src) acts on RT1-CE11 [BEL-Large-Corpus, HPRD, PhosphoPoint, PhosphoSite, SIGNOR, iPTMnet, phosphoELM; PMID 6304688, 6333425, 15212693]
4. A6J4J4 acts on RT1-CE11 [SPIKE; PMID 17525332]
5. Cd47 acts on RT1-CE11 [Cellinker, Wojtowicz2020; PMID 32822567]
6. Erbb2 acts on RT1-CE11 [HINT, HPRD, PhosphoPoint, Ramilowski2015; PMID 10593938]
7. Myc (Myc proto-oncogene protein) inhibits RT1-CE11 [SPIKE; PMID 17093053]
8. Prkaca acts on RT1-CE11 [HPRD, PhosphoSite, phosphoELM; PMID 6333425]
9. Prkar1a acts on RT1-CE11 [HPRD, PhosphoSite, iPTMnet, phosphoELM; PMID 6333425]
10. Prkca acts on RT1-CE11 [HPRD, HPRD-phos, PhosphoPoint, PhosphoSite, SIGNOR, iPTMnet, phosphoELM; PMID 2941417]
11. Signalling regulators without a cited paper, each inhibits RT1-CE11: A0A8I5Y6P1, Cd80, Cd86, Jun, Rreb1 [Wang]
12. Signalling regulators without a cited paper, each activates RT1-CE11: A0A8I5ZN08, A0A8I6A4N8, A0A8I6AEQ7, A0A8I6ANZ6, A6K252, A6KRA3, Fgfr1, Hmbs, Ido1, Ifna1, Ifna4l1, Ifng, Ifnl1, Ifnl3, LOC120103158, LOC120103159, LOC120103164, Lbr, Phgdh, Runx1 [Wang]
13. Signalling regulators without a cited paper, each acts on RT1-CE11: Prkcb, Prkcd, Prkce, Prkcg, Prkx [HPRD, PhosphoSite, phosphoELM]
14. Rfx1 induces transcription of RT1-CE11 [ExTRI, NTNU.Curated; PMID 10779326, 11258423, 12618906, 15461447, 16166641, 16730065, 8051086, 9118943, 9401005, 9806546]
15. A6K2T4 induces transcription of RT1-CE11 [ENCODE-proximal, ExTRI, HTRI, HTRIdb, NTNU.Curated, DoRothEA confidence D; PMID 10779326, 11258423, 12618906, 12697811, 14678199, 17611194, 8717517, 9401005, 9806546]
16. Rfxank induces transcription of RT1-CE11 [ExTRI, NTNU.Curated; PMID 10779326, 11258423, 12215433, 12618906, 16166641, 16236793, 7935401, 9806546]
17. Irf1 induces transcription of RT1-CE11 [ARACNe-GTEx, DoRothEA-A, ExTRI, HOCOMOCO, HTRI, HTRIdb, JASPAR, TRRUST, DoRothEA confidence A; PMID 11087747, 11777545, 14530341, 19428110, 19758196, 8990383, 9858567]
18. Myc (Myc proto-oncogene protein) activates (majority of sources) or inhibits RT1-CE11 [ExTRI, GEREDB, NTNU.Curated, SIGNOR, TRRUST, DoRothEA confidence D; PMID 1396976, 17637797, 8206526, 8530149, 9839551]
19. Rfxap induces transcription of RT1-CE11 [ExTRI, NTNU.Curated; PMID 10779326, 11258423, 12618906, 9118943, 9806546]
20. A0A8I6AMA1 inhibits (majority of sources) or activates RT1-CE11 [ExTRI, GEREDB, NTNU.Curated, TRRUST, DoRothEA confidence D; PMID 1991301, 8428579, 8895520]
21. Nfya induces transcription of RT1-CE11 [NTNU.Curated; PMID 10779326, 16730065, 8051086]
22. Rela induces transcription of RT1-CE11 [ExTRI, TRRUST, DoRothEA confidence D; PMID 10845913, 12574356, 19428110]
23. Creb1 (Cyclic AMP-responsive element-binding protein 1) induces transcription of RT1-CE11 [NTNU.Curated, RegNetwork, TRED, DoRothEA confidence D; PMID 15461447, 16730065]
24. Foxp3 induces transcription of RT1-CE11 [ExTRI, HTRIdb, NTNU.Curated; PMID 24523508, 20554955]
25. A0A0G2JSI8 regulates transcription of RT1-CE11 [DoRothEA-reviews, DoRothEA confidence A; PMID 17721441]
26. A0A8I6AJP7 represses transcription of RT1-CE11 [GOA; PMID 1460054]
27. A6HC66 regulates transcription of RT1-CE11 [HTRIdb; PMID 19828020]
28. A6JP69 induces transcription of RT1-CE11 [TRRUST, DoRothEA confidence D; PMID 1409593]
29. A6K9B6 represses transcription of RT1-CE11 [TRRUST, DoRothEA confidence D; PMID 23592762]
30. Gata1 (Erythroid transcription factor) induces transcription of RT1-CE11 [ExTRI, GEREDB, NTNU.Curated; PMID 15226423]
31. Hsf1 induces transcription of RT1-CE11 [ExTRI, HOCOMOCO, JASPAR, TRRUST, DoRothEA confidence C; PMID 11005379]
32. Pgr induces transcription of RT1-CE11 [ExTRI, NTNU.Curated; PMID 16684846]
33. Ppara (Peroxisome proliferator-activated receptor alpha) induces transcription of RT1-CE11 [ExTRI, NTNU.Curated; PMID 11861426]
34. Rreb1 represses transcription of RT1-CE11 [ExTRI, NTNU.Curated; PMID 19890057]
35. Sp1 (Transcription factor Sp1) induces transcription of RT1-CE11 [RegNetwork, TRED, TRRUST, DoRothEA confidence A; PMID 11137218]
36. Yy1 induces transcription of RT1-CE11 [ExTRI, GEREDB, NTNU.Curated; PMID 11132148]
37. Binding partners, no direction known: A0A023ILQ2 [HPRD, SPIKE; PMID 9103419, 9551969, 16189514]; A0A0G2K4S5 [HINT, IntAct, SPIKE; PMID 17353931, 33961781, 17145710]; A0A8I5ZJI4 [BioGRID, HINT, HPRD, SPIKE; PMID 11502003, 21815906, 32532817, 37100770, 16189514]; A0A8I5ZXB3 [BioGRID, HINT, HPRD, SPIKE; PMID 11502003, 21815906, 32532817, 37100770, 16189514]; A0A8I6A2T7 [HPRD, SPIKE; PMID 16169070, 17145710]; A0A8I6GK28 [BioGRID, HINT, HPRD, SPIKE; PMID 11502003, 21815906, 32532817, 37100770, 16189514]; A0A8J8XB15 [HINT, IntAct, SPIKE; PMID 17353931, 33961781, 17145710]; A0A8J8YPS9 [HINT, IntAct, SPIKE; PMID 17353931, 33961781, 17145710]; Alk [HINT, SPIKE; PMID 29441070, 17145710]; Arhgef4 [SPIKE; PMID 20936779]; Atf7ip [HPRD, SPIKE; PMID 15231748]; Bcap31 [BioGRID, HPRD, Lit-BM-17; PMID 17056546, 11163199, 19342655]; Calr [BioGRID, DIP, HPRD, SPIKE; PMID 9427624, 8769474, 16189514]; Copb1 [HPRD, SPIKE; PMID 12582157, 16713569]; D3ZS82 [BioGRID, HINT, HPRD, SPIKE; PMID 11502003, 21815906, 32532817, 37100770, 16189514]; Derl1 [BioGRID, HPRD; PMID 15215855, 21245296]; E9PTZ9 [HINT, IntAct, SPIKE; PMID 17353931, 33961781, 17145710]; F1LQF2 [HINT, IntAct, SPIKE; PMID 17353931, 33961781, 17145710]; F7EQP4 [HPRD, SPIKE; PMID 9103419, 16189514]; Hspa5 [BioGRID, HPRD; PMID 7957306]; Magea10-ps5 [BioGRID, HINT, HPRD, SPIKE; PMID 11502003, 21815906, 32532817, 37100770, 16189514]; Magea4 [BioGRID, HINT, HPRD, SPIKE; PMID 11502003, 21815906, 32532817, 37100770, 16189514]; Mt-co2 [HINT, SPIKE; PMID 17353931, 22722860, 17145710]; Pdia3 [HINT, HPRD, SPIKE; PMID 17467700, 35948544, 9545232, 16189514]; RT1-A2 [HINT, IntAct, SPIKE; PMID 17353931, 33961781, 17145710]; RT1-CE11 [BioGRID, DIP, HINT, HPRD, IntAct, SPIKE; PMID 12874224, 18550825, 10843695, 11391001, 12391232, 12411439, 12853576, 14563323, 15128805, 1525820, 15537658, 15814707, 16186824, 16323248, 16388312, 16455647, 16962135, 17353931, 17719062, 17825839, 18332182, 18339401, 18448674, 19139173, 19167249, 19307587, 19412183, 19617632, 19655750, 19655751, 19955560, 20053942, 20064447, 20122941, 20483993, 20619457, 20806940, 20831383, 21282516, 21538979, 21645925, 21937447, 22140258, 22160697, 22245737, 22952231, 23015716, 23042604, 23678186, 23698002, 24192765, 24338476, 24395804, 24829406, 25348595, 25808313, 26429912, 26917722, 27183389, 27239036, 27385781, 27903649, 28250417, 28945243, 28972140, 28975614, 29209312, 29735483, 30087171, 30087334, 30365927, 30930889, 31555277, 31765434, 32102902, 32161266, 32518267, 32645549, 33074657, 33649166, 33945786, 33961781, 34006841, 34321228, 34384783, 34489470, 34506741, 35013235, 35255101, 35347236, 35379743, 35547730, 35705051, 35840635, 35931021, 36302758, 36381658, 37490916, 37661929, 37872153, 38039376, 38113889, 38684663, 38684865, 38742159, 3878413, 7694806, 9531263, 9605335, 9660937, 9878435, 10190906, 15670976, 8617928, 8760804, 22802125, 28348268, 17145710]; Tapbp [HINT, HPRD, IntAct, KEGG, Lit-BM-17, Wang; PMID 24163410, 29107940, 33961781, 35948544, 36115831, 8769474, 26439010]